Organism: Petunia axillaris
Source: MapMan bin assignment (PLAZA 5.0)

Genes assigned to this bin (2):
- Peaxi162Scf00516g00035
- Peaxi162Scf00815g00038

MapMan bin: Cell cycle organisation > mitosis and meiosis > chromosome segregation > centromere assembly and maintenance > centromere maintenance factor (GIP)
Identifier: 13.3.2.2.2
Parent bin: Cell cycle organisation > mitosis and meiosis > chromosome segregation > centromere assembly and maintenance
